Gut microbiome atlas model msp_0591: Pentose phosphate pathway
Organism: unclassified Lachnoclostridium (metagenomic species pangenome msp_0591)
15 reactions.
The model file names no subsystems; reactions are grouped by the subsystem or pathway that their identifiers have in BiGG, VMH, KEGG or MetaCyc, so a group may be only a fragment of its pathway.

reaction | equation | compartment | EC | gene rule | PMID
ATP:D-ribose 5-phosphotransferase | ATP + D-Ribose => ADP + ribose-5-phosphate | cytosol | 2.7.1.15 | - | -
ATP:D-ribose-5-phosphate pyrophosphotransferase | ATP + ribose-5-phosphate => AMP + PRPP | cytosol | 2.7.6.1 | - | -
D-Ribose-5-phosphate ketol-isomerase | ribose-5-phosphate <=> D-Ribulose5-phosphate | cytosol | 5.3.1.6 | - | -
D-Ribulose-5-phosphate 3-epimerase | D-Ribulose5-phosphate <=> D-Xylulose5-phosphate | cytosol | 5.1.3.1 | - | -
D-Ribose 1,5-phosphomutase | Ribose 1-phosphate <=> ribose-5-phosphate | cytosol | 5.4.2.2, 5.4.2.7 | - | -
beta-D-Glucose:NAD+ 1-oxoreductase | NAD + beta-D-Glucose <=> NADH + H+ + Gluconolactone | cytosol | 1.1.1.47 | - | -
beta-D-Glucose:NADP+ 1-oxoreductase | NADP + beta-D-Glucose <=> NADPH + H+ + Gluconolactone | cytosol | 1.1.1.47 | - | -
ATP:2-dehydro-3-deoxy-D-gluconate 6-phosphotransferase | ATP + 2-keto-3-deoxygluconate => ADP + 2-Keto-3-deoxy-6-phosphogluconate | cytosol | 2.7.1.45 | - | -
2-dehydro-3-deoxy-D-gluconate-6-phosphate | 2-Keto-3-deoxy-6-phosphogluconate <=> Pyruvate + Glyceraldehyde3-phosphate | cytosol | 4.1.2.14 | - | -
2-Deoxy-D-ribose-5-phosphate acetaldehyde-lyase | deoxyribose-5-phosphate <=> Acetaldehyde + Glyceraldehyde3-phosphate | cytosol | 4.1.2.4 | - | -
Sedoheptulose-7-phosphate:D-glyceraldehyde-3-phosphate | Glyceraldehyde3-phosphate + Sedoheptulose7-phosphate => ribose-5-phosphate + D-Xylulose5-phosphate | cytosol | 2.2.1.1 | - | -
Sedoheptulose-7-phosphate:D-glyceraldehyde-3-phosphate | Glyceraldehyde3-phosphate + Sedoheptulose7-phosphate <=> D-fructose-6-phosphate + D-Erythrose4-phosphate | cytosol | 2.2.1.2 | - | -
6-Phospho-D-glucono-1,5-lactone lactonohydrolase | H2O + 6-phospho-D-glucono-1-5-lactone => H+ + 6-Phospho-D-gluconate | cytosol | 3.1.1.31 | - | -
2-Deoxy-D-ribose 1-phosphate 1,5-phosphomutase | deoxyribose-1-phosphate <=> deoxyribose-5-phosphate | cytosol | 5.4.2.7 | - | -
Deoxyribokinase | ADP + deoxyribose-5-phosphate <=> ATP + Thyminose | cytosol | 2.7.1.15 | - | -